Organism: Methanosphaerula palustris E1-9c. Proteins placed by automatic annotation (unreviewed entries).

Member: 2-(3-amino-3-carboxypropyl)histidine synthase (EC 2.5.1.108). Genes: Mpal_2082 (B8GDM9)
  L-histidyl-[translation elongation factor 2] + S-adenosyl-L-methionine = 2-[(3S)-amino-3-carboxypropyl]-L-histidyl-[translation elongation factor 2] + S-methyl-5'-thioadenosine + H(+) [RHEA:36783]

Pathway: peptidyl-diphthamide biosynthesis (protein modification) in Methanosphaerula palustris E1-9c.
